Valine, leucine, and isoleucine metabolism in Kangiella geojedonensis YCS 5
Subsystem of EMBL GEMs Kangiella geojedonensis YCS 5, a genome-scale metabolic model of Kangiella geojedonensis YCS 5. It holds 16 reactions and 12 genes.
The model file names no subsystems; reactions are grouped by the subsystem or pathway that their identifiers have in BiGG, VMH, KEGG or MetaCyc, so a group may be only a fragment of its pathway.

- 2-Oxobutanoate + H+ + Pyruvate → (S)-2-Aceto-2-hydroxybutanoate + CO2 in the cytosol. 2-aceto-2-hydroxybutanoate synthase (EC 2.2.1.6), encoded by WP_046560437.1 and WP_046562212.1.
- (S)-2-Aceto-2-hydroxybutanoate + H+ + Nicotinamide adenine dinucleotide phosphate - reduced ⇌ (R)-2,3-Dihydroxy-3-methylpentanoate + Nicotinamide adenine dinucleotide phosphate in the cytosol. Ketol-acid reductoisomerase (2-Acetolactate) (EC 1.1.1.86), encoded by WP_046560438.1.
- (R)-2,3-Dihydroxy-3-methylpentanoate → (S)-3-Methyl-2-oxopentanoate + H2O in the cytosol. Dihydroxy-acid dehydratase (2,3-dihydroxy-3-methylpentanoate) (EC 4.2.1.9), encoded by WP_046560435.1 or WP_071841115.1.
- 2-Oxoglutarate + L-Isoleucine ⇌ (S)-3-Methyl-2-oxopentanoate + L-Glutamate in the cytosol. Isoleucine transaminase (EC 2.6.1.42), encoded by WP_046560436.1.
- 4-Methyl-2-oxopentanoate + L-Glutamate → 2-Oxoglutarate + L-Leucine in the cytosol. Leucine transaminase (irreversible) (EC 2.6.1.67), encoded by WP_046560436.1.
- 2-Oxoglutarate + L-Valine ⇌ 3-Methyl-2-oxobutanoate + L-Glutamate in the cytosol. Valine transaminase (EC 2.6.1.6), encoded by WP_046560436.1.
- 3-Methyl-2-oxobutanoate + Acetyl-CoA + H2O → 3-Carboxy-3-hydroxy-4-methylpentanoate + Coenzyme A + H+ in the cytosol. 2-isopropylmalate synthase (EC 2.3.3.13), encoded by WP_071841082.1 or WP_084616902.1.
- 2-Isopropylmaleate + H2O ⇌ 3-Carboxy-3-hydroxy-4-methylpentanoate in the cytosol. 2-isopropylmalate hydratase (EC 4.2.1.33), encoded by WP_046560913.1 and WP_046560914.1.
- H2O + Nicotinamide adenine dinucleotide + L-Valine ⇌ 3-Methyl-2-oxobutanoate + H+ + Nicotinamide adenine dinucleotide - reduced + Ammonium in the cytosol. Valine dehydrogenase (EC 1.4.1.23, 1.4.1.9), encoded by WP_046561090.1.
- H2O + L-Leucine + Nicotinamide adenine dinucleotide ⇌ 4-Methyl-2-oxopentanoate + H+ + Nicotinamide adenine dinucleotide - reduced + Ammonium in the cytosol. L leucine dehydrogenase (EC 1.4.1.9), encoded by WP_046561090.1.
- H+ + 2 Pyruvate → (S)-2-Acetolactate + CO2 in the cytosol. Acetolactate synthase (EC 2.2.1.6), encoded by WP_046560437.1 and WP_046562212.1.
- (R)-2,3-Dihydroxy-3-methylbutanoate + Nicotinamide adenine dinucleotide phosphate ⇌ (S)-2-Acetolactate + H+ + Nicotinamide adenine dinucleotide phosphate - reduced in the cytosol. Ketol-acid reductoisomerase (2,3-dihydroxy-3-methylbutanoate) (EC 1.1.1.86), encoded by WP_046560438.1.
- (R)-2,3-Dihydroxy-3-methylbutanoate → 3-Methyl-2-oxobutanoate + H2O in the cytosol. Dihydroxy-acid dehydratase (2,3-dihydroxy-3-methylbutanoate) (EC 4.2.1.9), encoded by WP_046560435.1 or WP_071841115.1.
- 3-Carboxy-2-hydroxy-4-methylpentanoate + Nicotinamide adenine dinucleotide → 3-Carboxy-4-methyl-2-oxopentanoate + H+ + Nicotinamide adenine dinucleotide - reduced in the cytosol. 3-isopropylmalate dehydrogenase (EC 1.1.1.85), encoded by WP_046560915.1.
- 3-Carboxy-4-methyl-2-oxopentanoate + H+ → 4-Methyl-2-oxopentanoate + CO2 in the cytosol. 2-Oxo-4-methyl-3-carboxypentanoate decarboxylation (EC 1.1.1.85), spontaneous (no gene).
- 3-Carboxy-2-hydroxy-4-methylpentanoate ⇌ 2-Isopropylmaleate + H2O in the cytosol. 3-isopropylmalate dehydratase (EC 4.2.1.33), encoded by WP_046560913.1 and WP_046560914.1.

Genes: WP_046560437.1, WP_046562212.1, WP_046560435.1, WP_071841115.1, WP_046560436.1, WP_046560915.1, WP_046560913.1, WP_046560914.1, WP_071841082.1, WP_084616902.1, WP_046560438.1, WP_046561090.1